Organism: Calamus simplicifolius
Source: MapMan bin assignment (PLAZA 5.0)

Genes assigned to this bin (9):
CALSI_Maker00003455, CALSI_Maker00014013, CALSI_Maker00016059, CALSI_Maker00024704, CALSI_Maker00031777, CALSI_Maker00031778, CALSI_Maker00032502, CALSI_Maker00045261, CALSI_Maker00049876

MapMan bin: Multi-process regulation > phosphatidylinositol and inositol phosphate system > biosynthesis > inositol phosphate kinase activities > inositol polyphosphate kinase (ITPK)
Identifier: 27.5.1.5.3
Parent bin: Multi-process regulation > phosphatidylinositol and inositol phosphate system > biosynthesis > inositol phosphate kinase activities
